Organism: Triticum turgidum
Source: MapMan bin assignment (PLAZA 5.0)

Genes assigned to this bin (8):
TRITD1Av1G027640, TRITD1Av1G173000, TRITD1Bv1G158190, TRITD3Av1G221650, TRITD3Bv1G208090, TRITD4Av1G160490, TRITD4Bv1G043570, TRITD4Bv1G137450

MapMan bin: Solute transport > carrier-mediated transport > APC superfamily > AAAP family > auxin transporter (AUX/LAX)
Identifier: 24.2.3.4.5
Parent bin: Solute transport > carrier-mediated transport > APC superfamily > AAAP family
